UDP-alpha-D-xylose biosynthesis in Schistosoma japonicum

Class: Nucleotide-sugar biosynthesis. Proteins placed by automatic annotation (unreviewed entries).

Sub-pathway: UDP-alpha-D-xylose from UDP-alpha-D-glucuronate
Step 1 of 1: UDP-glucuronate decarboxylase (EC 4.1.1.35). Genes: EWB00_000985 (A0A4Z2DHE3)
  UDP-alpha-D-glucuronate + H(+) = UDP-alpha-D-xylose + CO2 [RHEA:23916]
